MapMan bin: External stimuli response > pathogen > pattern-triggered immunity (PTI) network > fungal elicitor response > CERK1-LYK5 chitin receptor complex
Species: Coffea canephora
Database: MapMan bin assignment (PLAZA 5.0)
Identifier: 26.9.1.2.1
Parent bin: External stimuli response > pathogen > pattern-triggered immunity (PTI) network > fungal elicitor response
Child terms with annotated genes: External stimuli response > pathogen > pattern-triggered immunity (PTI) network > fungal elicitor response > CERK1-LYK5 chitin receptor complex > component CERK1 (4)

External stimuli response > pathogen > pattern-triggered immunity (PTI) network > fungal elicitor response > CERK1-LYK5 chitin receptor complex > component CERK1 (4):
Cc05_g03310, Cc05_g03320, Cc05_g03340, Cc09_g01300
